Carbohydrates and related molecules in Altererythrobacter namhicola JCM 16345
Subsystem of EMBL GEMs Altererythrobacter namhicola JCM 16345, a genome-scale metabolic model of Altererythrobacter namhicola JCM 16345. It holds 4 reactions and 5 genes.
The model file names no subsystems; reactions are grouped by the subsystem or pathway that their identifiers have in BiGG, VMH, KEGG or MetaCyc, so a group may be only a fragment of its pathway.

reaction | equation | compartment | EC | gene rule | PMID
ALDD3: Aldehyde dehydrogenase  propanal  NAD | H2O + NAD+ + Propanal -> 2 H+ + NADH + Propionate (n-C3:0) | cytosol | - | WP_067788484.1 or WP_067789521.1 | -
ARABRr: Arabinose reductase | L-Arabinose + H+ + NADPH <-> NADP+ + L Arabinitol | cytosol | 1.1.1.2, 1.1.1.21 | WP_067786587.1 | -
FORAMD | H2O + Formamide -> Formate + Ammonium | cytosol | 3.5.1.49 | WP_083989120.1 | -
MLTG6: Maltodextrin glucosidase  dextrin | 2 H2O + Dextrin -> 2 D-Glucose | cytosol | - | WP_067786241.1 | -

Genes: WP_067788484.1, WP_067789521.1, WP_067786587.1, WP_083989120.1, WP_067786241.1